MapMan bin: Protein homeostasis > proteolysis > serine-type peptidase activities > chloroplast Clp-type protease complex > plant-specific stabilizing component ClpT
Species: Lotus japonicus
Database: MapMan bin assignment (MapMan store resource 543)
Identifier: 19.4.2.9.3
Parent bin: Protein homeostasis > proteolysis > serine-type peptidase activities > chloroplast Clp-type protease complex

Genes assigned to this bin (2):
- lotjagi2g1v0160100
- lotjagi2g1v0427900
